Pathway: ABC transporters - Benincasa hispida (wax gourd)
KEGG pathway bhj02010
Organism: Benincasa hispida (wax gourd) (Eukaryotes > Plants > Eudicots > Cucumber family)
Projected from a reference pathway through KEGG orthologs, so not all of it need apply to this organism.
Class: Environmental Information Processing > Membrane transport

Genes
  ABCA1 (120072970): ABC transporter A family member 1 isoform X1 [K05643]
  ABCB28 (120067220): ABC transporter B family member 28 isoform X1 [K05657]
  120078797: ABC transporter B family member 2-like isoform X1 [K05658; EC 7.6.2.2]
  ABCB6 (120079408): ABC transporter B family member 6 [K05658; EC 7.6.2.2]
  120079561: ABC transporter B family member 21-like [K05658; EC 7.6.2.2]
  120079809: ABC transporter B family member 4-like [K05658; EC 7.6.2.2]
  ABCB19 (120079825): ABC transporter B family member 19 [K05658; EC 7.6.2.2]
  120080026: LOW QUALITY PROTEIN: ABC transporter B family member 15-like [K05658; EC 7.6.2.2]
  120081797: ABC transporter B family member 4-like [K05658; EC 7.6.2.2]
  120070829: putative ABC transporter B family member 8 [K05658; EC 7.6.2.2]
  120074175: ABC transporter B family member 9-like [K05658; EC 7.6.2.2]
  120085969: LOW QUALITY PROTEIN: putative multidrug resistance protein [K05658; EC 7.6.2.2]
  120086660: ABC transporter B family member 19-like [K05658; EC 7.6.2.2]
  120086882: LOW QUALITY PROTEIN: ABC transporter B family member 13-like [K05658; EC 7.6.2.2]
  120088089: ABC transporter B family member 14-like isoform X1 [K05658; EC 7.6.2.2]
  120088093: LOW QUALITY PROTEIN: ABC transporter B family member 14-like [K05658; EC 7.6.2.2]
  ABCB1 (120089903): ABC transporter B family member 1 [K05658; EC 7.6.2.2]
  ABCB25 (120087948): ABC transporter B family member 25, mitochondrial isoform X1 [K05662]
  ABCC10 (120071820): ABC transporter C family member 10 [K05666]
  120085520: ABC transporter C family member 4-like [K05666]
  120073401: ABC transporter C family member 12-like isoform X1 [K05666]
  ABCC13 (120090395): ABC transporter C family member 13 isoform X1 [K05674]
  ABCD1 (120090351): ABC transporter D family member 1 [K25819; EC 7.6.2.4]
  ABCG22 (120090259): ABC transporter G family member 22 isoform X1 [K05681]
  ABCG14 (120067778): LOW QUALITY PROTEIN: ABC transporter G family member 14-like [K05681]
  120091974: ABC transporter G family member 9-like [K05681]
  ABCG9 (120092179): ABC transporter G family member 9 [K05681]
  120068546: ABC transporter G family member 21-like isoform X1 [K05681]
  120086440: ABC transporter G family member 25 [K05681]
  ABCG8 (120073298): LOW QUALITY PROTEIN: ABC transporter G family member 8 [K05681]
  ABCG10 (120074239): ABC transporter G family member 10 [K05681]
  120074628: ABC transporter G family member STR2-like [K05681]
  120077965: ABC transporter G family member 10-like [K05681]
  120080102: ABC transporter G family member 6-like [K05681]
  120083547: ABC transporter G family member STR-like [K05681]
  ABCG23 (120088111): ABC transporter G family member 23 [K05681]
  ABCG5 (120088870): ABC transporter G family member 5 [K05681]
  120088024: ABC transporter G family member 15-like [K05681]
  ABCG11 (120083191): ABC transporter G family member 11 [K05681]
  120088023: ABC transporter G family member 15-like isoform X1 [K05681]
  ABCG7 (120081382): ABC transporter G family member 7 isoform X1 [K05681]
  ABCG26 (120091754): ABC transporter G family member 26 [K05681]
  120087656: pleiotropic drug resistance protein 2-like isoform X1 [K08711]
  120084947: ABC transporter G family member 29-like [K08711]
  ABCG31 (120087713): ABC transporter G family member 31 isoform X1 [K08711]
  ABCG32 (120080117): ABC transporter G family member 32 [K08711]
  120072766: ABC transporter G family member 39-like [K08711]
  ABCG38 (120070826): ABC transporter G family member 38 isoform X1 [K08711]
  120088413: pleiotropic drug resistance protein 1-like [K08711]
  120075232: pleiotropic drug resistance protein 1-like isoform X1 [K08711]
  120081406: pleiotropic drug resistance protein 3-like [K08711]
  120090165: pleiotropic drug resistance protein 3-like isoform X1 [K08711]
  120075836: ABC transporter G family member 35-like isoform X1 [K08711]
